Organism: Vagococcus zengguangii. Proteins placed by automatic annotation (unreviewed entries).

Other members. Genes: FA707_01610 (A0A4D7CRU7)

Pathway: butanoate metabolism (lipid metabolism) in Vagococcus zengguangii.
